Organism: Catellatospora IY07-71, genome GCF_018326265.1 (Actinomycetota); 13 of 18 orthologous groups of one pathway present.

- GlpA, Glycerol-3-phosphate dehydrogenase (COG0578; EC 1.1.5.3): CS0771_RS01595 (WP_212839465.1, 508 aa), CS0771_RS04740 (WP_212839937.1, 579 aa), CS0771_RS19410 (WP_212842297.1, 566 aa)
- GpsA, Glycerol-3-phosphate dehydrogenase (COG0240; EC 1.1.1.94): CS0771_RS11650 (WP_212840995.1, 330 aa), CS0771_RS34825 (WP_212846207.1, 325 aa)
- DAK1, Dihydroxyacetone kinase (COG2376; EC 2.7.1.29;EC 2.7.1.121): CS0771_RS19385 (WP_212842292.1, 332 aa), CS0771_RS19390 (WP_212842293.1, 213 aa)
- GldA, Glycerol dehydrogenase (COG0371; EC 1.1.1.6): CS0771_RS05880 (WP_212840109.1, 356 aa)
- Idi, Isopentenyldiphosphate isomerase (COG1443; EC 5.3.3.2): CS0771_RS07630 (WP_212840365.1, 183 aa), CS0771_RS14805 (WP_212841504.1, 178 aa), CS0771_RS26540 (WP_212843536.1, 179 aa)
- LldD, Isopentenyl-diphosphate delta-isomerase (COG1304; EC 5.3.3.2): CS0771_RS30815 (WP_212844267.1, 394 aa), CS0771_RS38210 (WP_244871275.1, 364 aa)
- Dxr, 1-deoxy-D-xylulose 5-phosphate reductoisomerase (COG0743; EC 1.1.1.267): CS0771_RS12040 (WP_212841053.1, 399 aa)
- IspA, Geranylgeranyl pyrophosphate synthase (COG0142; EC 2.5.1.10): CS0771_RS08265 (WP_244871325.1, 319 aa), CS0771_RS17185 (WP_212841929.1, 360 aa), CS0771_RS19110 (WP_212842244.1, 345 aa), CS0771_RS34865 (WP_244871439.1, 360 aa), CS0771_RS36710 (WP_239125388.1, 356 aa), CS0771_RS38425 (WP_212845514.1, 782 aa)
- IspD, 2-C-methyl-D-erythritol 4-phosphate cytidylyltransferase (COG1211; EC 2.7.7.60): CS0771_RS05175 (WP_256442870.1, 239 aa), CS0771_RS07680 (WP_212840373.1, 491 aa)
- IspE, 4-diphosphocytidyl-2-C-methyl-D-erythritol 2-phosphate synthase (COG1947; EC 2.7.1.148): CS0771_RS09095 (WP_212840592.1, 318 aa)
- IspF, 2-C-methyl-D-erythritol 2,4-cyclodiphosphate synthase (COG0245; EC 4.6.1.12): CS0771_RS05170 (WP_212840006.1, 156 aa)
- IspG, 4-hydroxy-3-methylbut-2-enyl diphosphate synthase IspG/GcpE (COG0821; EC 1.17.7.1;EC 1.17.7.3): CS0771_RS12050 (WP_212841054.1, 388 aa)
- IspH, 4-Hydroxy-3-methylbut-2-enyl diphosphate reductase IspH (COG0761; EC 1.17.7.4): CS0771_RS09695 (WP_244871332.1, 321 aa)
Not found in this genome: PksG (COG3425), HMG1 (COG1257), ERG12 (COG1577), ERG8 (COG3890), MVD1 (COG3407)

Pathway or system: Isoprenoid biosynthesis.
